Pyrimidine metabolism - Megasphaera massiliensis
KEGG pathway mmax00240
Organism: Megasphaera massiliensis (Prokaryotes > Bacteria > other Bacillota > Megasphaera)
Projected from a reference pathway through KEGG orthologs, so not all of it need apply to this organism.
Class: Metabolism > Nucleotide metabolism

De novo pyrimidine biosynthesis, glutamine (+ PRPP) => UMP (module M00051, partly present)
1. L-Glutamine => Carbamoyl phosphate. 2 ATP + L-Glutamine + HCO3- + H2O <=> 2 ADP + Orthophosphate + L-Glutamate + Carbamoyl phosphate (R00575, EC 6.3.5.5). Catalysed by carbamoyl-phosphate synthase large subunit: carB (LCQ47_05795); carbamoyl-phosphate synthase small subunit: LCQ47_05800.
2. Carbamoyl phosphate => N-Carbamoyl-L-aspartate. Carbamoyl phosphate + L-Aspartate <=> Orthophosphate + N-Carbamoyl-L-aspartate (R01397, EC 2.1.3.2). Catalysed by aspartate carbamoyltransferase catalytic subunit: LCQ47_05810.
3. N-Carbamoyl-L-aspartate <=> (S)-Dihydroorotate. (S)-Dihydroorotate + H2O <=> N-Carbamoyl-L-aspartate (R01993, EC 3.5.2.3). Catalysed by dihydroorotase: LCQ47_05805.
4. (S)-Dihydroorotate <=> Orotate. (S)-Dihydroorotate + NAD+ <=> Orotate + H+ + NADH (R01869, EC 1.3.1.14). Catalysed by dihydroorotate dehydrogenase electron transfer subunit: LCQ47_01940; dihydroorotate dehydrogenase (NAD+) catalytic subunit: LCQ47_01935.
5. Orotate + 5-Phospho-alpha-D-ribose 1-diphosphate <=> Orotidine 5'-phosphate. Orotidine 5'-phosphate + Diphosphate <=> Orotate + 5-Phospho-alpha-D-ribose 1-diphosphate (R01870, EC 2.4.2.10). Catalysed by orotate phosphoribosyltransferase: pyrE (LCQ47_05835).
6. Orotidine 5'-phosphate => UMP. Orotidine 5'-phosphate <=> UMP + CO2 (R00965, EC 4.1.1.23). Catalysed by orotidine-5'-phosphate decarboxylase: pyrF (LCQ47_05840).

Pyrimidine deoxyribonucleotide biosynthesis, UDP => dTTP (module M00938, partly present)
1. UDP => dUDP. dUDP + Thioredoxin disulfide + H2O <=> Thioredoxin + UDP (R02018, EC 1.17.4.1). Catalysed by ribonucleoside-diphosphate reductase alpha chain: LCQ47_09855.
2. dUDP <=> dUTP. Reaction R02331. No gene is listed for this step.
3. dUTP => dUMP. dUTP + H2O <=> dUMP + Diphosphate (R02100, EC 3.6.1.23). Catalysed by dUTP diphosphatase: LCQ47_00555.
4. dUMP => dTMP. dUMP + 5,10-Methylenetetrahydrofolate <=> Dihydrofolate + dTMP (R02101, EC 2.1.1.45). Catalysed by thymidylate synthase: LCQ47_00145.
5. dTMP => dTDP. ATP + dTMP <=> ADP + dTDP (R02094, EC 2.7.4.9). Catalysed by dTMP kinase: LCQ47_03625, LCQ47_08515.
6. dTDP <=> dTTP. Reaction R02093. No gene is listed for this step.

Pyrimidine ribonucleotide biosynthesis, UMP => UDP/UTP,CDP/CTP (module M00052, partly present)
1. UMP <=> UDP. ATP + UMP <=> ADP + UDP (R00158, EC 2.7.4.22). Catalysed by uridylate kinase: pyrH (LCQ47_02775).
2. UDP <=> UTP. Reaction R00156. No gene is listed for this step.
3. UTP => CTP. ATP + UTP + Ammonia <=> ADP + Orthophosphate + CTP (R00571, EC 6.3.4.2). Catalysed by CTP synthase: LCQ47_05410. Alternatively: ATP + UTP + L-Glutamine + H2O <=> ADP + Orthophosphate + CTP + L-Glutamate (R00573, EC 6.3.4.2). Catalysed by CTP synthase: LCQ47_05410.
4. CTP <=> CDP. Reaction R00570. No gene is listed for this step.

Further reactions
  5,6-Dihydrouracil <=> 3-Ureidopropionate. 5,6-Dihydrouracil + H2O <=> 3-Ureidopropionate (R02269, EC 3.5.2.2). Catalysed by dihydropyrimidinase: hydA (LCQ47_07130).
  (R)-5,6-Dihydrothymine <=> (R)-3-Ureidoisobutyrate. (R)-5,6-Dihydrothymine + H2O <=> (R)-3-Ureidoisobutyrate (R03055, EC 3.5.2.2). Catalysed by dihydropyrimidinase: hydA.
  Uracil => UMP. UMP + Diphosphate <=> Uracil + 5-Phospho-alpha-D-ribose 1-diphosphate (R00966, EC 2.4.2.9). Catalysed by uracil phosphoribosyltransferase: upp (LCQ47_10560); pyrimidine operon attenuation protein / uracil phosphoribosyltransferase: pyrR (LCQ47_09830).
  UMP => Uridine. UMP + H2O <=> Uridine + Orthophosphate (R00963, EC 3.1.3.5). Catalysed by 5'/3'-nucleotidase: surE (LCQ47_10370).
  Uridine => UMP. ATP + Uridine <=> ADP + UMP (R00964, EC 2.7.1.48). Catalysed by uridine kinase: LCQ47_10725.
  Uridine => UMP. UTP + Uridine <=> UDP + UMP (R00967). Catalysed by uridine kinase: LCQ47_10725.
  Uridine => UMP. GTP + Uridine <=> GDP + UMP (R00968, EC 2.7.1.48). Catalysed by uridine kinase: LCQ47_10725.
  Uridine => UMP. ITP + Uridine <=> IDP + UMP (R00970). Catalysed by uridine kinase: LCQ47_10725.
  Uridine <=> Uracil. Uridine + Orthophosphate <=> Uracil + alpha-D-Ribose 1-phosphate (R01876, EC 2.4.2.2). Catalysed by pyrimidine-nucleoside phosphorylase: LCQ47_00575.
  Uridine => UMP. dGTP + Uridine <=> dGDP + UMP (R01880). Catalysed by uridine kinase: LCQ47_10725.
  Uridine => UMP. dTTP + Uridine <=> dTDP + UMP (R02097). Catalysed by uridine kinase: LCQ47_10725.
  Uridine => UMP. dCTP + Uridine <=> dCDP + UMP (R02327). Catalysed by uridine kinase: LCQ47_10725.
  Uridine => UMP. dUTP + Uridine <=> dUDP + UMP (R02332). Catalysed by uridine kinase: LCQ47_10725.
  dUMP => dUDP. ATP + dUMP <=> ADP + dUDP (R02098, EC 2.7.4.9). Catalysed by dTMP kinase: LCQ47_03625, LCQ47_08515.
  dUMP => Deoxyuridine. dUMP + H2O <=> Deoxyuridine + Orthophosphate (R02102, EC 3.1.3.5). Catalysed by 5'/3'-nucleotidase: surE.
  Deoxyuridine <=> Uracil. Deoxyuridine + Orthophosphate <=> Uracil + 2-Deoxy-D-ribose 1-phosphate (R02484, EC 2.4.2.2). Catalysed by pyrimidine-nucleoside phosphorylase: LCQ47_00575.
  dTMP => Thymidine. dTMP + H2O <=> Thymidine + Orthophosphate (R01569, EC 3.1.3.5). Catalysed by 5'/3'-nucleotidase: surE.
  Thymidine <=> Thymine + 2-Deoxy-D-ribose 1-phosphate. Thymidine + Orthophosphate <=> Thymine + 2-Deoxy-D-ribose 1-phosphate (R01570, EC 2.4.2.2). Catalysed by pyrimidine-nucleoside phosphorylase: LCQ47_00575.
  dTTP => dTMP. dTTP + H2O <=> dTMP + Diphosphate (R11323, EC 3.6.1.-). Catalysed by nucleoside triphosphate pyrophosphatase: LCQ47_01720.
  UTP => UMP. UTP + H2O <=> UMP + Diphosphate (R00662, EC 3.6.1.-). Catalysed by nucleoside triphosphate pyrophosphatase: LCQ47_01720.
  UTP => dUTP. UTP + Formate <=> dUTP + CO2 + H2O (R11635, EC 1.1.98.6). Catalysed by ribonucleoside-triphosphate reductase (formate): nrdD (LCQ47_04430).
  CTP => CMP. CTP + H2O <=> CMP + Diphosphate (R00515, EC 3.6.1.-). Catalysed by nucleoside triphosphate pyrophosphatase: LCQ47_01720.
  Cytosine <=> Cytidine. Cytidine + Orthophosphate <=> Cytosine + alpha-D-Ribose 1-phosphate (R02296, EC 2.4.2.2). Catalysed by pyrimidine-nucleoside phosphorylase: LCQ47_00575.
  Cytidine => CMP. ATP + Cytidine <=> ADP + CMP (R00513, EC 2.7.1.48). Catalysed by uridine kinase: LCQ47_10725.
  CMP => Cytidine. CMP + H2O <=> Cytidine + Orthophosphate (R00511, EC 3.1.3.5). Catalysed by 5'/3'-nucleotidase: surE.
  Cytidine => CMP. UTP + Cytidine <=> UDP + CMP (R00516). Catalysed by uridine kinase: LCQ47_10725.
  CMP <=> CDP. ATP + CMP <=> ADP + CDP (R00512, EC 2.7.4.25). Catalysed by CMP/dCMP kinase: cmk (LCQ47_10095).
  CDP => dCDP. dCDP + Thioredoxin disulfide + H2O <=> Thioredoxin + CDP (R02024, EC 1.17.4.1). Catalysed by ribonucleoside-diphosphate reductase alpha chain: LCQ47_09855.
  dCMP => Deoxycytidine. dCMP + H2O <=> Deoxycytidine + Orthophosphate (R01664, EC 3.1.3.5). Catalysed by 5'/3'-nucleotidase: surE.
  dCMP <=> dCDP. ATP + dCMP <=> ADP + dCDP (R01665, EC 2.7.4.25). Catalysed by CMP/dCMP kinase: cmk.
  Deoxycytidine => Deoxyuridine. Deoxycytidine + H2O <=> Deoxyuridine + Ammonia (R02485, EC 3.5.4.5). Catalysed by cytidine deaminase: LCQ47_10375.
  dCTP => dUTP. dCTP + H2O <=> dUTP + Ammonia (R02325, EC 3.5.4.13). Catalysed by dCTP deaminase: dcd (LCQ47_02260).
  Cytidine => CMP. GTP + Cytidine <=> GDP + CMP (R00517, EC 2.7.1.48). Catalysed by uridine kinase: LCQ47_10725.
  Cytidine => CMP. dATP + Cytidine <=> dADP + CMP (R01548). Catalysed by uridine kinase: LCQ47_10725.
  Cytidine => Uridine. Cytidine + H2O <=> Uridine + Ammonia (R01878, EC 3.5.4.5). Catalysed by cytidine deaminase: LCQ47_10375.
  Cytidine => CMP. dGTP + Cytidine <=> dGDP + CMP (R02091). Catalysed by uridine kinase: LCQ47_10725.
  Cytidine => CMP. dCTP + Cytidine <=> dCDP + CMP (R02371). Catalysed by uridine kinase: LCQ47_10725.
  Cytidine => CMP. dUTP + Cytidine <=> dUDP + CMP (R02372). Catalysed by uridine kinase: LCQ47_10725.
  CTP => dCTP. CTP + Formate <=> dCTP + CO2 + H2O (R11636, EC 1.1.98.6). Catalysed by ribonucleoside-triphosphate reductase (formate): nrdD.
  3'-UMP => Uridine. 3'-UMP + H2O <=> Uridine + Orthophosphate (R01877, EC 3.1.3.6). Catalysed by 5'/3'-nucleotidase: surE.
  3'-CMP => Cytidine. 3'-CMP + H2O <=> Cytidine + Orthophosphate (R02370, EC 3.1.3.6). Catalysed by 5'/3'-nucleotidase: surE.
